Pathway: Pentose phosphate pathway - Herbaspirillum hiltneri
KEGG pathway hht00030
Organism: Herbaspirillum hiltneri (Prokaryotes > Bacteria > Betaproteobacteria > Herbaspirillum)
Derived from the reference map by orthology, which does not show that the pathway is active here.
Class: Metabolism > Carbohydrate metabolism

The pentose phosphate pathway is a process of glucose turnover that produces NADPH as reducing equivalents and pentoses as essential parts of nucleotides. There are two different phases in the pathway. One is irreversible oxidative phase in which glucose-6P is converted to ribulose-5P by oxidative decarboxylation, and NADPH is generated. The other is reversible non-oxidative phase in which phosphorylated sugars are interconverted to generate xylulose-5P, ribulose-5P, and ribose-5P. Phosphoribosyl pyrophosphate (PRPP) formed from ribose-5P is an activated compound used in the biosynthesis of histidine and purine/pyrimidine nucleotides. This pathway map also shows the Entner-Doudoroff pathway where 6-P-gluconate is dehydrated and then cleaved into pyruvate and glyceraldehyde-3P.

Pentose phosphate pathway, non-oxidative phase, fructose-6P => ribose-5P (module M00007, complete in this genome):
(1) D-Fructose 6-phosphate + D-Glyceraldehyde 3-phosphate <=> D-Erythrose 4-phosphate + D-Xylulose 5-phosphate (R01067, EC 2.2.1.1). Catalysed by transketolase: F506_00965, F506_00970, F506_18655.
(2) D-Erythrose 4-phosphate + D-Fructose 6-phosphate <=> Sedoheptulose 7-phosphate + D-Glyceraldehyde 3-phosphate. Sedoheptulose 7-phosphate + D-Glyceraldehyde 3-phosphate <=> D-Erythrose 4-phosphate + D-Fructose 6-phosphate (R08575, EC 2.2.1.2). Catalysed by transaldolase: F506_20940.
(3) Sedoheptulose 7-phosphate + D-Glyceraldehyde 3-phosphate <=> D-Ribose 5-phosphate + D-Xylulose 5-phosphate (R01641, EC 2.2.1.1). Catalysed by transketolase: F506_00965, F506_00970, F506_18655.
(4) D-Xylulose 5-phosphate <=> D-Ribulose 5-phosphate. D-Ribulose 5-phosphate <=> D-Xylulose 5-phosphate (R01529, EC 5.1.3.1). Catalysed by ribulose-phosphate 3-epimerase: F506_01955.
(5) D-Ribulose 5-phosphate <=> D-Ribose 5-phosphate. D-Ribose 5-phosphate <=> D-Ribulose 5-phosphate (R01056, EC 5.3.1.6). Catalysed by ribose 5-phosphate isomerase A: F506_20855.

Entner-Doudoroff pathway, glucose-6P => glyceraldehyde-3P + pyruvate (module M00008, complete in this genome):
(1) beta-D-Glucose 6-phosphate => D-Glucono-1,5-lactone 6-phosphate. beta-D-Glucose 6-phosphate + NADP+ <=> D-Glucono-1,5-lactone 6-phosphate + NADPH + H+ (R02736, EC 1.1.1.363, 1.1.1.49). Catalysed by glucose-6-phosphate 1-dehydrogenase: F506_07185, F506_20925.
(2) D-Glucono-1,5-lactone 6-phosphate => 6-Phospho-D-gluconate. D-Glucono-1,5-lactone 6-phosphate + H2O <=> 6-Phospho-D-gluconate (R02035, EC 3.1.1.31). Catalysed by 6-phosphogluconolactonase: F506_09975.
(3) 6-Phospho-D-gluconate => 2-Dehydro-3-deoxy-6-phospho-D-gluconate. 6-Phospho-D-gluconate <=> 2-Dehydro-3-deoxy-6-phospho-D-gluconate + H2O (R02036, EC 4.2.1.12). Catalysed by phosphogluconate dehydratase: F506_20915.
(4) 2-Dehydro-3-deoxy-6-phospho-D-gluconate <=> D-Glyceraldehyde 3-phosphate + Pyruvate (R05605, EC 4.1.2.14). Catalysed by 2-dehydro-3-deoxyphosphogluconate aldolase / (4S)-4-hydroxy-2-oxoglutarate aldolase: F506_20910.

Pentose phosphate pathway (Pentose phosphate cycle) (module M00004, partly present):
(1) beta-D-Glucose 6-phosphate => D-Glucono-1,5-lactone 6-phosphate. Reaction R02736 (F506_07185, F506_20925), as in step 1 of module M00008. Alternatively: beta-D-Glucose 6-phosphate + NAD+ <=> D-Glucono-1,5-lactone 6-phosphate + NADH + H+ (R10907, EC 1.1.1.363). Catalysed by glucose-6-phosphate 1-dehydrogenase: F506_07185, F506_20925.
(2) D-Glucono-1,5-lactone 6-phosphate => 6-Phospho-D-gluconate. Reaction R02035 (F506_09975), as in step 2 of module M00008.
(3) 6-Phospho-D-gluconate => D-Ribulose 5-phosphate. Reaction R01528 or R10221. No gene is listed for this step.
(4) D-Ribulose 5-phosphate <=> D-Xylulose 5-phosphate. Reaction R01529 (F506_01955), as in step 4 of module M00007.
(5) From the product of step 3: D-Ribulose 5-phosphate <=> D-Ribose 5-phosphate. Reaction R01056 (F506_20855), as in step 5 of module M00007.
(6) D-Ribose 5-phosphate + D-Xylulose 5-phosphate <=> Sedoheptulose 7-phosphate + D-Glyceraldehyde 3-phosphate. Reaction R01641 (F506_00965, F506_00970, F506_18655), as in step 3 of module M00007.
(7) Sedoheptulose 7-phosphate + D-Glyceraldehyde 3-phosphate <=> D-Erythrose 4-phosphate + D-Fructose 6-phosphate. Reaction R08575 (F506_20940), as in step 2 of module M00007.
(8) D-Erythrose 4-phosphate + D-Xylulose 5-phosphate <=> D-Fructose 6-phosphate + D-Glyceraldehyde 3-phosphate. Reaction R01067 (F506_00965, F506_00970, F506_18655), as in step 1 of module M00007.
(9) D-Fructose 6-phosphate <=> alpha-D-Glucose 6-phosphate. alpha-D-Glucose 6-phosphate <=> D-Fructose 6-phosphate (R13199, EC 5.3.1.9). Catalysed by glucose-6-phosphate isomerase: F506_20920.
(10) alpha-D-Glucose 6-phosphate <=> beta-D-Glucose 6-phosphate (R02739, EC 5.3.1.9). Catalysed by glucose-6-phosphate isomerase: F506_20920.

Further reactions:
* D-Fructose 1,6-bisphosphate <=> D-Glyceraldehyde 3-phosphate. D-Fructose 1,6-bisphosphate <=> Glycerone phosphate + D-Glyceraldehyde 3-phosphate (R01068, EC 4.1.2.13). Catalysed by fructose-bisphosphate aldolase, class II: F506_06655.
* D-Ribose 5-phosphate <=> 5-Phospho-alpha-D-ribose 1-diphosphate. ATP + D-Ribose 5-phosphate <=> AMP + 5-Phospho-alpha-D-ribose 1-diphosphate (R01049, EC 2.7.6.1). Catalysed by ribose-phosphate pyrophosphokinase: F506_01800.
* 2-Dehydro-3-deoxy-D-gluconate => 2-Dehydro-3-deoxy-6-phospho-D-gluconate. ATP + 2-Dehydro-3-deoxy-D-gluconate <=> ADP + 2-Dehydro-3-deoxy-6-phospho-D-gluconate (R01541, EC 2.7.1.45). Catalysed by 2-dehydro-3-deoxygluconokinase: F506_13905, F506_17190.
* D-Fructose 1,6-bisphosphate => D-Fructose 6-phosphate. D-Fructose 1,6-bisphosphate + H2O <=> D-Fructose 6-phosphate + Orthophosphate (R00762, EC 3.1.3.11). Catalysed by fructose-1,6-bisphosphatase I: F506_07545.
* alpha-D-Glucose 6-phosphate <=> beta-D-Fructose 6-phosphate (R02740, EC 5.3.1.9). Catalysed by glucose-6-phosphate isomerase: F506_20920.
* D-Gluconic acid => 6-Phospho-D-gluconate. ATP + D-Gluconic acid <=> ADP + 6-Phospho-D-gluconate (R01737, EC 2.7.1.12). Catalysed by gluconokinase: F506_05335.
* D-Gluconic acid <=> 2-Keto-D-gluconic acid. D-Gluconic acid + NADP+ <=> 2-Keto-D-gluconic acid + NADPH + H+ (R01739, EC 1.1.1.215). Catalysed by glyoxylate/hydroxypyruvate/2-ketogluconate reductase: F506_14555, F506_17185.
* D-Gluconic acid => 2-Keto-D-gluconic acid. D-Gluconic acid + FAD <=> 2-Keto-D-gluconic acid + FADH2 (R01741, EC 1.1.99.3). Catalysed by gluconate 2-dehydrogenase alpha chain: F506_04115, F506_17270; gluconate 2-dehydrogenase gamma chain: F506_04120, F506_17265; gluconate 2-dehydrogenase (acceptor) , cytochrome c subunit: F506_04110.
* D-Glycerate => 2-Phospho-D-glycerate. D-Glycerate + ATP <=> 2-Phospho-D-glycerate + ADP (R08572, EC 2.7.1.165). Catalysed by glycerate 2-kinase: F506_08825.
* D-Glucono-1,5-lactone => D-Gluconic acid. D-Glucono-1,5-lactone + H2O <=> D-Gluconic acid (R01519, EC 3.1.1.17). Catalysed by gluconolactonase: F506_22205.
* D-Ribose <=> D-Ribose 5-phosphate. ATP + D-Ribose <=> ADP + D-Ribose 5-phosphate (R01051, EC 2.7.1.15). Catalysed by ribokinase: F506_18385.
* alpha-D-Ribose 1-phosphate <=> D-Ribose 5-phosphate (R01057, EC 5.4.2.2). Catalysed by phosphomannomutase / phosphoglucomutase: F506_01325.
* Deoxyribose <=> 2-Deoxy-D-ribose 5-phosphate. 2-Deoxy-D-ribose 5-phosphate + ADP <=> Deoxyribose + ATP (R02750, EC 2.7.1.15). Catalysed by ribokinase: F506_18385.

Modules complete in this genome:
* Glucuronate degradation, glucuronate => pyruvate + glyceraldehyde-3P (M00061)
* PRPP biosynthesis, ribose-5P => PRPP (M00005)
* Pentose phosphate pathway, non-oxidative phase, fructose-6P => ribose-5P (M00007)
* Entner-Doudoroff pathway, glucose-6P => glyceraldehyde-3P + pyruvate (M00008)
